Plant cellulose biosynthesis in Musa acuminata subsp. malaccensis

Class: Glycan metabolism. Proteins placed by automatic annotation (unreviewed entries).

Member: cellulose synthase (UDP-forming) (EC 2.4.1.12). Genes: Ma01_g16360 (A0A804HUT1), Ma02_g21550 (A0A804I5B8), Ma05_g05810 (A0A804J1D7), Ma05_g15620 (A0A804J4S9), Ma06_g33500 (A0A804JN96), Ma07_g02070 (A0A804JR73), Ma07_g20880 (A0A804JXZ9), Ma08_g07800 (A0A804K434), Ma08_g33110 (A0A804KDJ0), Ma09_g11870 (A0A804KIL8), Ma09_g19060 (A0A804KLA2), Ma09_g19320 (A0A804KLD7)
  [(1->4)-beta-D-glucosyl](n) + UDP-alpha-D-glucose = [(1->4)-beta-D-glucosyl](n+1) + UDP + H(+) [RHEA:19929]
